Organism: Hydrocarboniclastica marina. Proteins placed by automatic annotation (unreviewed entries).

Sub-pathway: ppGpp from GDP
Step 1 of 1: guanosine-3',5'-bis(diphosphate) 3'-diphosphatase (EC 3.1.7.2). Genes: soil367_02290 (A0A4P7XDE5)
  guanosine 3',5'-bis(diphosphate) + H2O = GDP + diphosphate + H(+) [RHEA:14253]

Pathway: ppGpp biosynthesis (purine metabolism) in Hydrocarboniclastica marina.
